Arginine biosynthesis - Pseudomonas vesperimontis
KEGG pathway pvq00220
Organism: Pseudomonas vesperimontis (Prokaryotes > Bacteria > other Gammaproteobacteria > Pseudomonas)
The steps and any description are KEGG's general ones. This genome's genes are matched to them by orthology.
Only part of this genome's gene assignments is listed here.
Class: Metabolism > Amino acid metabolism

## Ornithine biosynthesis, glutamate => ornithine (module M00028, partly present)
Step 1: L-Glutamate => N-Acetyl-L-glutamate. Acetyl-CoA + L-Glutamate <=> CoA + N-Acetyl-L-glutamate (R00259, EC 2.3.1.1). Catalysed by amino-acid N-acetyltransferase: argA (WOB24_00580).
Step 2: N-Acetyl-L-glutamate => N-Acetyl-L-glutamate 5-phosphate. ATP + N-Acetyl-L-glutamate <=> ADP + N-Acetyl-L-glutamate 5-phosphate (R02649, EC 2.7.2.8). Catalysed by acetylglutamate kinase: argB (WOB24_17045).
Step 3: N-Acetyl-L-glutamate 5-phosphate => N-Acetyl-L-glutamate 5-semialdehyde. N-Acetyl-L-glutamate 5-semialdehyde + Orthophosphate + NADP+ <=> N-Acetyl-L-glutamate 5-phosphate + NADPH + H+ (R03443, EC 1.2.1.38). Catalysed by N-acetyl-gamma-glutamyl-phosphate reductase: argC (WOB24_02315).
Step 4: N-Acetyl-L-glutamate 5-semialdehyde => N-Acetylornithine. Reaction R02283.
Step 5: N-Acetylornithine => L-Ornithine. Reaction R00669 or R02282.

## Further reactions
* N-(L-Arginino)succinate => L-Arginine + Fumarate. N-(L-Arginino)succinate <=> Fumarate + L-Arginine (R01086, EC 4.3.2.1). Catalysed by argininosuccinate lyase: argH (WOB24_00980).
* L-Glutamine => Carbamoyl phosphate. 2 ATP + L-Glutamine + HCO3- + H2O <=> 2 ADP + Orthophosphate + L-Glutamate + Carbamoyl phosphate (R00575, EC 6.3.5.5). Catalysed by carbamoyl-phosphate synthase large subunit: carB (WOB24_04570); carbamoyl-phosphate synthase small subunit: carA (WOB24_04565).
* L-Glutamate <=> Ammonia. L-Glutamate + NADP+ + H2O <=> 2-Oxoglutarate + Ammonia + NADPH + H+ (R00248, EC 1.4.1.4). Catalysed by glutamate dehydrogenase (NADP+): gdhA (WOB24_05870).
* L-Glutamine => Ammonia. L-Glutamine + H2O <=> L-Glutamate + Ammonia (R00256, EC 6.3.5.5). Catalysed by carbamoyl-phosphate synthase large subunit: carB; carbamoyl-phosphate synthase small subunit: carA.
* Urea => Ammonia + HCO3-. Urea + 2 H2O <=> HCO3- + 2 Ammonia (R13420, EC 3.5.1.5). Catalysed by urease subunit alpha: ureC (WOB24_15455).
